# Valine, leucine and isoleucine biosynthesis - Frateuria aurantia
KEGG pathway fau00290
Organism: Frateuria aurantia (Prokaryotes > Bacteria > other Gammaproteobacteria > Frateuria)
Derived from the reference map by orthology, which does not show that the pathway is active here.
Class: Metabolism > Amino acid metabolism

[Valine/isoleucine biosynthesis, pyruvate => valine / 2-oxobutanoate => isoleucine (module M00019, complete in this genome)]
(1) Pyruvate => (S)-2-Acetolactate. (S)-2-Acetolactate + CO2 <=> 2 Pyruvate (R00226, EC 2.2.1.6). Catalysed by acetolactate synthase I/II/III large subunit: Fraau_1250, Fraau_1818, Fraau_2640, Fraau_3200; acetolactate synthase I/III small subunit: Fraau_3201.
(2) (S)-2-Acetolactate <=> 3-Hydroxy-3-methyl-2-oxobutanoic acid (R05071, EC 1.1.1.86). Catalysed by ketol-acid reductoisomerase: Fraau_3199.
(3) 3-Hydroxy-3-methyl-2-oxobutanoic acid <=> (R)-2,3-Dihydroxy-3-methylbutanoate. (R)-2,3-Dihydroxy-3-methylbutanoate + NADP+ <=> 3-Hydroxy-3-methyl-2-oxobutanoic acid + NADPH + H+ (R04440, EC 1.1.1.86). Catalysed by ketol-acid reductoisomerase: Fraau_3199.
* Alternative to steps 2-3: (S)-2-Acetolactate => (R)-2,3-Dihydroxy-3-methylbutanoate. (R)-2,3-Dihydroxy-3-methylbutanoate + NADP+ <=> (S)-2-Acetolactate + NADPH + H+ (R04439, EC 1.1.1.86). Catalysed by ketol-acid reductoisomerase: Fraau_3199.
(4) (R)-2,3-Dihydroxy-3-methylbutanoate => 3-Methyl-2-oxobutanoic acid. (R)-2,3-Dihydroxy-3-methylbutanoate <=> 3-Methyl-2-oxobutanoic acid + H2O (R04441, EC 4.2.1.9). Catalysed by dihydroxy-acid dehydratase: Fraau_3236.
(5) 3-Methyl-2-oxobutanoic acid => L-Valine. L-Valine + 2-Oxoglutarate <=> 3-Methyl-2-oxobutanoic acid + L-Glutamate (R01214, EC 2.6.1.42). Catalysed by branched-chain amino acid aminotransferase: Fraau_1849.
(6) New starting compound: 2-Oxobutanoate => (S)-2-Aceto-2-hydroxybutanoate. Pyruvate + 2-Oxobutanoate <=> (S)-2-Aceto-2-hydroxybutanoate + CO2 (R08648, EC 2.2.1.6). Catalysed by acetolactate synthase I/II/III large subunit: Fraau_1250, Fraau_1818, Fraau_2640, Fraau_3200; acetolactate synthase I/III small subunit: Fraau_3201.
(7) (S)-2-Aceto-2-hydroxybutanoate <=> (R)-3-Hydroxy-3-methyl-2-oxopentanoate (R05069, EC 1.1.1.86). Catalysed by ketol-acid reductoisomerase: Fraau_3199.
(8) (R)-3-Hydroxy-3-methyl-2-oxopentanoate <=> (R)-2,3-Dihydroxy-3-methylpentanoate. (R)-2,3-Dihydroxy-3-methylpentanoate + NADP+ <=> (R)-3-Hydroxy-3-methyl-2-oxopentanoate + NADPH + H+ (R05068, EC 1.1.1.86). Catalysed by ketol-acid reductoisomerase: Fraau_3199.
(9) (R)-2,3-Dihydroxy-3-methylpentanoate => (S)-3-Methyl-2-oxopentanoic acid. (R)-2,3-Dihydroxy-3-methylpentanoate <=> (S)-3-Methyl-2-oxopentanoic acid + H2O (R05070, EC 4.2.1.9). Catalysed by dihydroxy-acid dehydratase: Fraau_3236.
(10) (S)-3-Methyl-2-oxopentanoic acid => L-Isoleucine. L-Isoleucine + 2-Oxoglutarate <=> (S)-3-Methyl-2-oxopentanoic acid + L-Glutamate (R02199, EC 2.6.1.42). Catalysed by branched-chain amino acid aminotransferase: Fraau_1849.

[Leucine biosynthesis, 2-oxoisovalerate => 2-oxoisocaproate (module M00432, complete in this genome)]
(1) 3-Methyl-2-oxobutanoic acid + Acetyl-CoA => alpha-Isopropylmalate. alpha-Isopropylmalate + CoA <=> Acetyl-CoA + 3-Methyl-2-oxobutanoic acid + H2O (R01213, EC 2.3.3.13). Catalysed by 2-isopropylmalate synthase: Fraau_3195.
(2) alpha-Isopropylmalate <=> (2R,3S)-3-Isopropylmalate. alpha-Isopropylmalate <=> 2-Isopropylmaleate + H2O (R03968, EC 4.2.1.33). Catalysed by 3-isopropylmalate/(R)-2-methylmalate dehydratase large subunit: Fraau_3196; 3-isopropylmalate/(R)-2-methylmalate dehydratase small subunit: Fraau_3197. Then: (2R,3S)-3-Isopropylmalate <=> 2-Isopropylmaleate + H2O (R04001, EC 4.2.1.33). Catalysed by 3-isopropylmalate/(R)-2-methylmalate dehydratase large subunit: Fraau_3196; 3-isopropylmalate/(R)-2-methylmalate dehydratase small subunit: Fraau_3197.
(3) (2R,3S)-3-Isopropylmalate => 4-Methyl-2-oxopentanoate. (2R,3S)-3-Isopropylmalate + NAD+ <=> (2S)-2-Isopropyl-3-oxosuccinate + NADH + H+ (R04426, EC 1.1.1.85). Catalysed by 3-isopropylmalate dehydrogenase: Fraau_3198. Then: 4-Methyl-2-oxopentanoate + CO2 <=> (2S)-2-Isopropyl-3-oxosuccinate (R01652). Non-enzymatic.

[Isoleucine biosynthesis, pyruvate => 2-oxobutanoate (module M00535, partly present)]
(1) Pyruvate => (R)-2-Methylmalate. Reaction R07399. No gene is listed for this step.
(2) (R)-2-Methylmalate => 2-Methylmaleate. (R)-2-Methylmalate <=> 2-Methylmaleate + H2O (R03896, EC 4.2.1.35). Catalysed by 3-isopropylmalate/(R)-2-methylmalate dehydratase large subunit: Fraau_3196; 3-isopropylmalate/(R)-2-methylmalate dehydratase small subunit: Fraau_3197.
(3) 2-Methylmaleate => D-erythro-3-Methylmalate. 2-Methylmaleate + H2O <=> D-erythro-3-Methylmalate (R03898, EC 4.2.1.35). Catalysed by 3-isopropylmalate/(R)-2-methylmalate dehydratase large subunit: Fraau_3196; 3-isopropylmalate/(R)-2-methylmalate dehydratase small subunit: Fraau_3197.
(4) D-erythro-3-Methylmalate => 2-Oxobutanoate. 2-Oxobutanoate + CO2 + NADH + H+ <=> D-erythro-3-Methylmalate + NAD+ (R00994, EC 1.1.1.85). Catalysed by 3-isopropylmalate dehydrogenase: Fraau_3198.

[Further reactions]
* L-Threonine => 2-Oxobutanoate. L-Threonine <=> 2-Oxobutanoate + Ammonia (R00996, EC 4.3.1.19). Catalysed by threonine dehydratase: Fraau_0174.
* 3-Methyl-2-oxobutanoic acid <=> L-Valine. L-Valine + Pyruvate <=> 3-Methyl-2-oxobutanoic acid + L-Alanine (R01215, EC 2.6.1.66). Catalysed by alanine-synthesizing transaminase: Fraau_2701.
* L-Leucine <=> 4-Methyl-2-oxopentanoate. L-Leucine + 2-Oxoglutarate <=> 4-Methyl-2-oxopentanoate + L-Glutamate (R01090, EC 2.6.1.42). Catalysed by branched-chain amino acid aminotransferase: Fraau_1849.

[Modules complete in this genome]
* Valine/isoleucine biosynthesis, pyruvate => valine / 2-oxobutanoate => isoleucine (M00019)
* Isoleucine biosynthesis, threonine => 2-oxobutanoate => isoleucine (M00570)
* Leucine biosynthesis, 2-oxoisovalerate => 2-oxoisocaproate (M00432)
